Organism: Setaria viridis
Source: MapMan bin assignment (PLAZA 5.0)

Methylsterol monooxygenase component SMO1 (2):
- LOC117840008 (very-long-chain aldehyde decarbonylase GL1-10)
- LOC117859214 (very-long-chain aldehyde decarbonylase GL1-10)

Methylsterol monooxygenase component SMO2 (2):
LOC117856747, LOC117866461

3-beta hydroxysteroid dehydrogenase component CSD (6):
LOC117838718, LOC117836879, LOC117836994, LOC117836785, LOC117846541, LOC117836880

Sterone ketoreductase component SKR (4):
- LOC117839353 (NADPH-dependent aldehyde reductase-like protein, chloroplastic)
- LOC117841317 (NADPH-dependent aldehyde reductase-like protein, chloroplastic)
- LOC117839535 (NADPH-dependent aldehyde reductase-like protein, chloroplastic)
- LOC117842856 (NADPH-dependent aldehyde reductase-like protein, chloroplastic)

Scaffold protein component ERG28 (6):
LOC117834519 LOC117834749 LOC117850533 Sevir.3G020800 LOC117839709 LOC117836589

MapMan bin: Lipid metabolism > phytosterol biosynthesis > phytosterol C4-demethylation complex
Identifier: 5.5.2
Parent bin: Lipid metabolism > phytosterol biosynthesis
Child terms with annotated genes: Lipid metabolism > phytosterol biosynthesis > phytosterol C4-demethylation complex > methylsterol monooxygenase component SMO1 (2); Lipid metabolism > phytosterol biosynthesis > phytosterol C4-demethylation complex > methylsterol monooxygenase component SMO2 (2); Lipid metabolism > phytosterol biosynthesis > phytosterol C4-demethylation complex > 3-beta hydroxysteroid dehydrogenase component CSD (6); Lipid metabolism > phytosterol biosynthesis > phytosterol C4-demethylation complex > sterone ketoreductase component SKR (4); Lipid metabolism > phytosterol biosynthesis > phytosterol C4-demethylation complex > scaffold protein component ERG28 (6)
